# Aminoacyl-tRNA biosynthesis - Cucurbita pepo subsp. pepo (vegetable marrow)
KEGG pathway cpep00970
Organism: Cucurbita pepo subsp. pepo (vegetable marrow) (Eukaryotes > Plants > Eudicots > Cucumber family)
Projected from a reference pathway through KEGG orthologs, so not all of it need apply to this organism.
Class: Genetic Information Processing > Translation

[Reactions]
  L-Tyrosine => L-Tyrosyl-tRNA(Tyr). ATP + L-Tyrosine + tRNA(Tyr) <=> AMP + Diphosphate + L-Tyrosyl-tRNA(Tyr) (R02918, EC 6.1.1.1). Catalysed by tyrosyl-tRNA synthetase: 111809285, EMB2768 (111796835).
  L-Alanine => L-Alanyl-tRNA. ATP + L-Alanine + tRNA(Ala) <=> AMP + Diphosphate + L-Alanyl-tRNA (R03038, EC 6.1.1.7). Catalysed by alanyl-tRNA synthetase: 111789038, EMB1030 (111795330), 111790419.
  L-Arginine => L-Arginyl-tRNA(Arg). ATP + L-Arginine + tRNA(Arg) <=> AMP + Diphosphate + L-Arginyl-tRNA(Arg) (R03646, EC 6.1.1.19). Catalysed by arginyl-tRNA synthetase: 111780038, 111792848.
  L-Asparagine => L-Asparaginyl-tRNA(Asn). ATP + L-Asparagine + tRNA(Asn) <=> AMP + Diphosphate + L-Asparaginyl-tRNA(Asn) (R03648, EC 6.1.1.22). Catalysed by asparaginyl-tRNA synthetase: 111784347, 111778690, NS1 (111800971), 111793697, 111807606.
  L-Asparaginyl-tRNA(Asn) => L-Aspartyl-tRNA(Asn). L-Asparaginyl-tRNA(Asn) + L-Glutamate + Orthophosphate + ADP <=> L-Aspartyl-tRNA(Asn) + L-Glutamine + ATP + H2O (R04212, EC 6.3.5.6). Catalysed by aspartyl-tRNA(Asn)/glutamyl-tRNA(Gln) amidotransferase subunit A: 111811221, 111793166; aspartyl-tRNA(Asn)/glutamyl-tRNA(Gln) amidotransferase subunit B: 111779228, 111807725; aspartyl-tRNA(Asn)/glutamyl-tRNA(Gln) amidotransferase subunit C: 111785465, 111796540.
  L-Cysteine => L-Cysteinyl-tRNA(Cys). ATP + L-Cysteine + tRNA(Cys) <=> AMP + Diphosphate + L-Cysteinyl-tRNA(Cys) (R03650, EC 6.1.1.16). Catalysed by cysteinyl-tRNA synthetase: 111788139, 111810826, 111797590.
  L-Glutamine => Glutaminyl-tRNA. ATP + L-Glutamine + tRNA(Gln) <=> AMP + Diphosphate + Glutaminyl-tRNA (R03652, EC 6.1.1.18). Catalysed by glutaminyl-tRNA synthetase: OVA9 (111808630).
  Glutaminyl-tRNA => L-Glutamyl-tRNA(Gln). Glutaminyl-tRNA + L-Glutamate + Orthophosphate + ADP <=> L-Glutamyl-tRNA(Gln) + L-Glutamine + ATP + H2O (R03905, EC 6.3.5.7). Catalysed by aspartyl-tRNA(Asn)/glutamyl-tRNA(Gln) amidotransferase subunit A: 111811221, 111793166; aspartyl-tRNA(Asn)/glutamyl-tRNA(Gln) amidotransferase subunit B: 111779228, 111807725; aspartyl-tRNA(Asn)/glutamyl-tRNA(Gln) amidotransferase subunit C: 111785465, 111796540.
  Glycine => Glycyl-tRNA(Gly). ATP + Glycine + tRNA(Gly) <=> AMP + Diphosphate + Glycyl-tRNA(Gly) (R03654, EC 6.1.1.14). Catalysed by glycyl-tRNA synthetase: 111785663, 111778846, 111805654; glycyl-tRNA synthetase: EDD1 (111784557).
  L-Histidine => L-Histidyl-tRNA(His). ATP + L-Histidine + tRNA(His) <=> AMP + Diphosphate + L-Histidyl-tRNA(His) (R03655, EC 6.1.1.21). Catalysed by histidyl-tRNA synthetase: 111786256, 111797742, 111808670, 111803867.
  L-Isoleucine => L-Isoleucyl-tRNA(Ile). ATP + L-Isoleucine + tRNA(Ile) <=> AMP + Diphosphate + L-Isoleucyl-tRNA(Ile) (R03656, EC 6.1.1.5). Catalysed by isoleucyl-tRNA synthetase: 111786000, OVA2 (111790963), 111798343, 111789618.
  L-Leucine => L-Leucyl-tRNA. ATP + L-Leucine + tRNA(Leu) <=> AMP + Diphosphate + L-Leucyl-tRNA (R03657, EC 6.1.1.4). Catalysed by leucyl-tRNA synthetase: 111784986, 111787828, 111782809, EMB2369 (111803895).
  L-Lysine => L-Lysyl-tRNA. ATP + L-Lysine + tRNA(Lys) <=> AMP + Diphosphate + L-Lysyl-tRNA (R03658, EC 6.1.1.6). Catalysed by lysyl-tRNA synthetase, class II: 111798837, OVA5 (111795801), 111805814.
  L-Methionine => L-Methionyl-tRNA. ATP + L-Methionine + tRNA(Met) <=> AMP + Diphosphate + L-Methionyl-tRNA (R03659, EC 6.1.1.10). Catalysed by methionyl-tRNA synthetase: 111778755, OVA1 (111798937), 111806880.
  L-Methionyl-tRNA + 10-Formyltetrahydrofolate <=> Tetrahydrofolate + N-Formylmethionyl-tRNA (R03940, EC 2.1.2.9). Catalysed by methionyl-tRNA formyltransferase: PDE194 (111786557).
  L-Phenylalanine => L-Phenylalanyl-tRNA(Phe). ATP + L-Phenylalanine + tRNA(Phe) <=> AMP + Diphosphate + L-Phenylalanyl-tRNA(Phe) (R03660, EC 6.1.1.20). Catalysed by phenylalanyl-tRNA synthetase alpha chain: 111784698, 111781772, 111810552, 111804346; phenylalanyl-tRNA synthetase beta chain: 111780291, 111792815.
  L-Proline => L-Prolyl-tRNA(Pro). ATP + L-Proline + tRNA(Pro) <=> AMP + Diphosphate + L-Prolyl-tRNA(Pro) (R03661, EC 6.1.1.15). Catalysed by prolyl-tRNA synthetase: 111803500, 111791515, OVA6 (111801650).
  L-Serine => L-Seryl-tRNA(Ser). ATP + L-Serine + tRNA(Ser) <=> AMP + Diphosphate + L-Seryl-tRNA(Ser) (R03662, EC 6.1.1.11). Catalysed by seryl-tRNA synthetase: SRS (111788147), 111792869.
  L-Threonine => L-Threonyl-tRNA(Thr). ATP + L-Threonine + tRNA(Thr) <=> AMP + Diphosphate + L-Threonyl-tRNA(Thr) (R03663, EC 6.1.1.3). Catalysed by threonyl-tRNA synthetase: 111784195, 111792895, 111792419, 111790996, 111801194, 111811667.
  L-Tryptophan => L-Tryptophanyl-tRNA(Trp). ATP + L-Tryptophan + tRNA(Trp) <=> AMP + Diphosphate + L-Tryptophanyl-tRNA(Trp) (R03664, EC 6.1.1.2). Catalysed by tryptophanyl-tRNA synthetase: OVA4 (111788813), 111798430, 111807397.
  L-Valine => L-Valyl-tRNA(Val). ATP + L-Valine + tRNA(Val) <=> AMP + Diphosphate + L-Valyl-tRNA(Val) (R03665, EC 6.1.1.9). Catalysed by valyl-tRNA synthetase: EMB2247 (111791123), TWN2 (111795634).
  L-Aspartate => L-Aspartyl-tRNA(Asp). tRNA(Asp) + L-Aspartate + ATP <=> L-Aspartyl-tRNA(Asp) + Diphosphate + AMP (R05577, EC 6.1.1.12). Catalysed by aspartyl-tRNA synthetase: 111809797, 111811459; aspartyl-tRNA synthetase: 111788151, 111797258.
  L-Glutamate => L-Glutamyl-tRNA(Glu). tRNA(Glu) + L-Glutamate + ATP <=> L-Glutamyl-tRNA(Glu) + Diphosphate + AMP (R05578, EC 6.1.1.17). Catalysed by glutamyl-tRNA synthetase: 111784687, ERS (111811675), 111793066.
  L-Serine => L-Seryl-tRNA(Sec). ATP + L-Serine + tRNA(Sec) <=> AMP + Diphosphate + L-Seryl-tRNA(Sec) (R08218, EC 6.1.1.11). Catalysed by seryl-tRNA synthetase: SRS, 111792869.
